# D-Amino acid metabolism - Chryseobacterium manosquense
KEGG pathway cmaq00470
Organism: Chryseobacterium manosquense (Prokaryotes > Bacteria > Bacteroidota > Chryseobacterium)
The steps and any description are KEGG's general ones. This genome's genes are matched to them by orthology.
Only part of this genome's gene assignments is listed here.
Class: Metabolism > Metabolism of other amino acids

## Reactions
  L-Alanine <=> D-Alanine (R00401, EC 5.1.1.1). Catalysed by Alr-MurF fusion protein: H0S70_10790.
  D-Glutamate => UDP-N-acetylmuramoyl-L-alanyl-D-glutamate. ATP + UDP-N-acetylmuramoyl-L-alanine + D-Glutamate <=> ADP + Orthophosphate + UDP-N-acetylmuramoyl-L-alanyl-D-glutamate (R02783, EC 6.3.2.9). Catalysed by UDP-N-acetylmuramoylalanine--D-glutamate ligase: murD (H0S70_10465).
  L-Glutamate <=> D-Glutamate (R00260, EC 5.1.1.3). Catalysed by glutamate racemase: H0S70_08460.
  meso-2,6-Diaminoheptanedioate => L-Lysine. meso-2,6-Diaminoheptanedioate <=> L-Lysine + CO2 (R00451, EC 4.1.1.20). Catalysed by diaminopimelate decarboxylase: lysA (H0S70_11480).
